Pathway: Thiamine metabolism - Limnoglobus roseus
KEGG pathway lrs00730
Organism: Limnoglobus roseus (Prokaryotes > Bacteria > Planctomycetota > Limnoglobus)
Genes are placed on KEGG's reference pathway by orthology. The organism may not use every step.
Class: Metabolism > Metabolism of cofactors and vitamins

Thiamine biosynthesis, prokaryotes, AIR (+ DXP/glycine) => TMP/TPP (module M00895, partly present):
1. Sulfur-carrier protein => Adenylyl-[sulfur-carrier protein]. Reaction R07459. No gene is listed for this step.
2. Adenylyl-[sulfur-carrier protein] => Thiocarboxy-[sulfur-carrier protein]. Reaction R07461. No gene is listed for this step.
3. New starting compound: Glycine => Iminoglycine. Glycine + Oxygen <=> Iminoglycine + Hydrogen peroxide (R07463, EC 1.4.3.19). Catalysed by glycine oxidase: PX52LOC_03934, PX52LOC_05069.
4. 1-Deoxy-D-xylulose 5-phosphate + Iminoglycine + Thiocarboxy-[sulfur-carrier protein] => 2-[(2R,5Z)-2-Carboxy-4-methylthiazol-5(2H)-ylidene]ethyl phosphate. 1-Deoxy-D-xylulose 5-phosphate + Iminoglycine + Thiocarboxy-[sulfur-carrier protein] <=> 2-[(2R,5Z)-2-Carboxy-4-methylthiazol-5(2H)-ylidene]ethyl phosphate + Sulfur-carrier protein + 2 H2O (R10247, EC 2.8.1.10). Catalysed by thiazole synthase: thiS (PX52LOC_07350).
5. 2-[(2R,5Z)-2-Carboxy-4-methylthiazol-5(2H)-ylidene]ethyl phosphate => 2-(2-Carboxy-4-methylthiazol-5-yl)ethyl phosphate. Reaction R09977. No gene is listed for this step.
6. New starting compound: Aminoimidazole ribotide => 4-Amino-2-methyl-5-(phosphooxymethyl)pyrimidine. Aminoimidazole ribotide + S-Adenosyl-L-methionine <=> 4-Amino-2-methyl-5-(phosphooxymethyl)pyrimidine + 5'-Deoxyadenosine + L-Methionine + Formate + CO (R03472, EC 4.1.99.17). Catalysed by phosphomethylpyrimidine synthase: PX52LOC_05436.
7. 4-Amino-2-methyl-5-(phosphooxymethyl)pyrimidine => 4-Amino-5-hydroxymethyl-2-methylpyrimidine diphosphate. Reaction R04509. No gene is listed for this step.
8. 4-Amino-5-hydroxymethyl-2-methylpyrimidine diphosphate + 2-(2-Carboxy-4-methylthiazol-5-yl)ethyl phosphate => Thiamin monophosphate. 4-Amino-5-hydroxymethyl-2-methylpyrimidine diphosphate + 2-(2-Carboxy-4-methylthiazol-5-yl)ethyl phosphate <=> Thiamin monophosphate + Diphosphate + CO2 (R10712, EC 2.5.1.3). Catalysed by thiamine-phosphate pyrophosphorylase: PX52LOC_03965.
9. Thiamin monophosphate => Thiamin diphosphate. ATP + Thiamin monophosphate <=> ADP + Thiamin diphosphate (R00617, EC 2.7.4.16). Catalysed by thiamine-monophosphate kinase: PX52LOC_00016.

Further reactions:
  Thiamin monophosphate => Thiamine. Thiamin monophosphate + H2O <=> Thiamine + Orthophosphate (R02135, EC 3.1.3.100). Catalysed by ribosome biogenesis GTPase / thiamine phosphate phosphatase: rsgA (PX52LOC_01351).
  4-Amino-5-hydroxymethyl-2-methylpyrimidine diphosphate + 4-Methyl-5-(2-phosphooxyethyl)thiazole => Thiamin monophosphate. 4-Amino-5-hydroxymethyl-2-methylpyrimidine diphosphate + 4-Methyl-5-(2-phosphooxyethyl)thiazole <=> Diphosphate + Thiamin monophosphate (R03223, EC 2.5.1.3). Catalysed by thiamine-phosphate pyrophosphorylase: PX52LOC_03965.
  Thiamin diphosphate => Thiamin monophosphate. Thiamin diphosphate + H2O <=> Thiamin monophosphate + Orthophosphate (R00615, EC 3.6.1.-). Catalysed by ribosome biogenesis GTPase / thiamine phosphate phosphatase: rsgA.
  Thiamin diphosphate => Thiamin triphosphate. Thiamin diphosphate + ADP <=> Thiamin triphosphate + AMP (R11319, EC 2.7.4.3). Catalysed by adenylate kinase: PX52LOC_02121.
  D-Glyceraldehyde 3-phosphate + Pyruvate => 1-Deoxy-D-xylulose 5-phosphate. Pyruvate + D-Glyceraldehyde 3-phosphate <=> 1-Deoxy-D-xylulose 5-phosphate + CO2 (R05636, EC 2.2.1.7). Catalysed by 1-deoxy-D-xylulose-5-phosphate synthase: dxs (PX52LOC_02317).
  [Enzyme]-cysteine + L-Cysteine => [Enzyme]-S-sulfanylcysteine. [Enzyme]-cysteine + L-Cysteine <=> [Enzyme]-S-sulfanylcysteine + L-Alanine (R07460, EC 2.8.1.7). Catalysed by cysteine desulfurase: PX52LOC_06495, PX52LOC_01418.
